Disease: giant cell glioblastoma
Species: Mus musculus
Database: Rat Genome Database disease ontology annotations
Description: A glioblastoma that is characterized by a prevalence of bizarre, multinucleated giant cells.
Identifier: DOID:3074
Synonyms: giant cell glioblastomas; monstrocellular sarcoma
Parent terms: is a glioblastoma
Evidence codes: ISO sequence orthology

Genes annotated directly (2):
- Rb1 (RB transcriptional corepressor 1): ISO from ClinVar PMID:27993330
- Pik3ca (phosphatidylinositol-4,5-bisphosphate 3-kinase catalytic subunit alpha): ISO from ClinVar PMID:20569675
